N-acetylneuraminate degradation in Rhagologus leucostigma

Class: Amino-sugar metabolism. Proteins placed by automatic annotation (unreviewed entries).

Sub-pathway: D-fructose 6-phosphate from N-acetylneuraminate
Step 4 of 5: N-acetylglucosamine-6-phosphate deacetylase (EC 3.5.1.25). Genes: Amdhd2 (RHALEU_R14805, A0A7K8C8A7)
  N-acetyl-D-glucosamine 6-phosphate + H2O = D-glucosamine 6-phosphate + acetate [RHEA:22936]
